# O-Antigen nucleotide sugar biosynthesis - Asaia bogorensis
KEGG pathway abg00541
Organism: Asaia bogorensis (Prokaryotes > Bacteria > Alphaproteobacteria > Asaia)
Projected from a reference pathway through KEGG orthologs, so not all of it need apply to this organism.
Class: Metabolism > Glycan biosynthesis and metabolism

[dTDP-L-Rha biosynthesis, Glc-1P => dTDP-L-Rha (module M00793, complete in this genome)]
1. D-Glucose 1-phosphate => dTDP-glucose. dTTP + D-Glucose 1-phosphate <=> Diphosphate + dTDP-glucose (R02328, EC 2.7.7.24). Catalysed by glucose-1-phosphate thymidylyltransferase: rmlA (Asbog_00009).
2. dTDP-glucose => dTDP-4-oxo-6-deoxy-D-glucose. dTDP-glucose <=> dTDP-4-oxo-6-deoxy-D-glucose + H2O (R06513, EC 4.2.1.46). Catalysed by dTDP-glucose 4,6-dehydratase: Asbog_00008.
3. dTDP-4-oxo-6-deoxy-D-glucose <=> dTDP-4-dehydro-beta-L-rhamnose (R06514, EC 5.1.3.13). Catalysed by dTDP-4-dehydrorhamnose 3,5-epimerase: rmlC (Asbog_00010).
4. dTDP-4-dehydro-beta-L-rhamnose => dTDP-L-rhamnose. dTDP-L-rhamnose + NADP+ <=> dTDP-4-dehydro-beta-L-rhamnose + NADPH + H+ (R02777, EC 1.1.1.133). Catalysed by dTDP-4-dehydrorhamnose reductase: rmlD (Asbog_00011).

[Further reactions]
  UDP-glucose => UDP-glucuronate. UDP-glucose + H2O + 2 NAD+ <=> UDP-glucuronate + 2 NADH + 2 H+ (R00286, EC 1.1.1.22). Catalysed by UDPglucose 6-dehydrogenase: Asbog_00386.
  D-Mannose 1-phosphate <=> GDP-mannose. GTP + D-Mannose 1-phosphate <=> Diphosphate + GDP-mannose (R00885, EC 2.7.7.13). Catalysed by mannose-1-phosphate guanylyltransferase / mannose-6-phosphate isomerase: Asbog_00273.
  D-Glucose 1-phosphate <=> UDP-glucose. UTP + D-Glucose 1-phosphate <=> Diphosphate + UDP-glucose (R00289, EC 2.7.7.9). Catalysed by UTP--glucose-1-phosphate uridylyltransferase: galU (Asbog_01152).
  N-Acetyl-alpha-D-glucosamine 1-phosphate => UDP-N-acetyl-alpha-D-glucosamine. UTP + N-Acetyl-alpha-D-glucosamine 1-phosphate <=> Diphosphate + UDP-N-acetyl-alpha-D-glucosamine (R00416, EC 2.7.7.23). Catalysed by bifunctional UDP-N-acetylglucosamine pyrophosphorylase / glucosamine-1-phosphate N-acetyltransferase: glmU (Asbog_01316).

[Other genes on the map]
  galE (Asbog_00100): UDP-glucose/galactose 4-epimerase [K01784; EC 5.1.3.2]
  Asbog_02718: UDP-N-acetylglucosamine 4-epimerase [K08679; EC 5.1.3.6]
  Asbog_00274: phosphoglucomutase/phosphomannomutase [K01840; EC 5.4.2.8]
  Asbog_01153: phosphomanno mutase [K01840; EC 5.4.2.8]

[Modules complete in this genome]
  dTDP-L-Rha biosynthesis, Glc-1P => dTDP-L-Rha (M00793)
